UDP-N-acetyl-alpha-D-glucosamine biosynthesis in Clostridium tagluense

Class: Nucleotide-sugar biosynthesis. Proteins placed by automatic annotation (unreviewed entries).

Sub-pathway: UDP-N-acetyl-alpha-D-glucosamine from N-acetyl-alpha-D-glucosamine 1-phosphate
Step 1 of 1: UDP-N-acetylglucosamine diphosphorylase (EC 2.7.7.23); glucosamine-1-phosphate N-acetyltransferase (EC 2.3.1.157). Genes: glmU (Ctaglu_08360, A0A401UI29)
  N-acetyl-alpha-D-glucosamine 1-phosphate + UTP + H(+) = UDP-N-acetyl-alpha-D-glucosamine + diphosphate [RHEA:13509]
  alpha-D-glucosamine 1-phosphate + acetyl-CoA = N-acetyl-alpha-D-glucosamine 1-phosphate + CoA + H(+) [RHEA:13725]
